Gluconeogenesis in Operophtera brumata

Class: Carbohydrate biosynthesis. Proteins placed by automatic annotation (unreviewed entries).

Member: triose-phosphate isomerase (EC 5.3.1.1). Genes: OBRU01_24028 (A0A0L7KNJ8), OBRU01_19537 (A0A0L7KX23)
  D-glyceraldehyde 3-phosphate = dihydroxyacetone phosphate [RHEA:18585]
